# Bacterial secretion system - Methylococcus mesophilus
KEGG pathway mmeo03070
Organism: Methylococcus mesophilus (Prokaryotes > Bacteria > other Gammaproteobacteria > Methylococcus)
The steps and any description are KEGG's general ones. This genome's genes are matched to them by orthology.
Class: Environmental Information Processing > Membrane transport

[Genes]
- OOT43_03545: TolC family outer membrane protein [K12340]
- OOT43_04240: TolC family protein [K12340]
- OOT43_19840: TolC family protein [K12340]
- OOT43_19375: HlyD family type I secretion periplasmic adaptor subunit [K11003]
- OOT43_19380: type I secretion system permease/ATPase [K11004]
- gspD (OOT43_18525): type II secretion system secretin GspD [K02453]
- OOT43_18480: type II secretion system F family protein [K02455]
- gspG (OOT43_18485): type II secretion system major pseudopilin GspG [K02456]
- OOT43_18490: GspH/FimT family pseudopilin [K02457]
- OOT43_18495: type II secretion system protein [K02458]
- OOT43_18500: prepilin-type N-terminal cleavage/methylation domain-containing protein [K02459]
- OOT43_18505: type II secretion system protein GspK [K02460]
- OOT43_18510: PilN domain-containing protein [K02461]
- gspM (OOT43_18515): type II secretion system protein GspM [K02462]
- gspE (OOT43_18475): type II secretion system ATPase GspE [K02454; EC 7.4.2.8]
- secD (OOT43_07605): protein translocase subunit SecD [K03072]
- secF (OOT43_07600): protein translocase subunit SecF [K03074]
- secE (OOT43_18235): preprotein translocase subunit SecE [K03073]
- secG (OOT43_07625): preprotein translocase subunit SecG [K03075]
- secY (OOT43_16905): preprotein translocase subunit SecY [K03076]
- yajC (OOT43_07610): preprotein translocase subunit YajC [K03210]
- yidC (OOT43_13140): membrane protein insertase YidC [K03217]
- secA (OOT43_02430): preprotein translocase subunit SecA [K03070; EC 7.4.2.8]
- ftsY (OOT43_11825): signal recognition particle-docking protein FtsY [K03110]
- secB (OOT43_16175): protein-export chaperone SecB [K03071]
- ffh (OOT43_01000): signal recognition particle protein [K03106; EC 3.6.5.4]
- tatA (OOT43_01505): twin-arginine translocase TatA/TatE family subunit [K03116]
- tatB (OOT43_01510): Sec-independent protein translocase protein TatB [K03117]
- tatC (OOT43_01515): twin-arginine translocase subunit TatC [K03118]
- OOT43_04745: VWA domain-containing protein [K11912; EC 2.7.11.1]
